Lysine degradation - Fretibacterium fastidiosum
KEGG pathway sbr00310
Organism: Fretibacterium fastidiosum (Prokaryotes > Bacteria > Synergistota > Fretibacterium)
The steps and any description are KEGG's general ones. This genome's genes are matched to them by orthology.
Only part of this genome's gene assignments is listed here.
Class: Metabolism > Amino acid metabolism

Reactions:
- Enzyme N6-(dihydrolipoyl)lysine => Enzyme N6-(lipoyl)lysine. Enzyme N6-(dihydrolipoyl)lysine + NAD+ <=> Enzyme N6-(lipoyl)lysine + NADH + H+ (R07618, EC 1.8.1.4). Catalysed by dihydrolipoyl dehydrogenase: SY1_22540.
- (2R,5S)-2,5-Diaminohexanoate <=> 2-Amino-5-oxohexanoate. (2R,5S)-2,5-Diaminohexanoate + H2O + NAD+ <=> 2-Amino-5-oxohexanoate + Ammonia + NADH + H+ (R04687, EC 1.4.1.12). Catalysed by 2,4-diaminopentanoate dehydrogenase: SY1_03600.
- (2R,5S)-2,5-Diaminohexanoate <=> 2-Amino-5-oxohexanoate. (2R,5S)-2,5-Diaminohexanoate + H2O + NADP+ <=> 2-Amino-5-oxohexanoate + Ammonia + NADPH + H+ (R04688, EC 1.4.1.12). Catalysed by 2,4-diaminopentanoate dehydrogenase: SY1_03600.
